Organism: Brassica oleracea
Source: MapMan bin assignment (PLAZA 5.0)

Genes assigned to this bin (5):
BolC8t52371H, BolC4t24253H, BolC1t03776H, BolC3t12963H, BolC7t44937H

MapMan bin: Cell cycle organisation > cytokinesis > phragmoplast disassembly > Katanin ATP-dependent microtubule severing complex > regulatory component
Identifier: 13.4.4.2.2
Parent bin: Cell cycle organisation > cytokinesis > phragmoplast disassembly > Katanin ATP-dependent microtubule severing complex
